Organism: Triticum dicoccoides

Inferred computationally, by protein orthology, from the curated rice pathway; names of forms and residue numbers follow that pathway's proteins.

Steps (the source gives no order):

Step 1. PIN LIKES mediated auxin transport from endoplasmic reticulum to cytosol
IAA [endoplasmic reticulum lumen] -> IAA [cytosol]
Catalysed by: PILS homolog auxin transporter [endoplasmic reticulum membrane], auxin transmembrane transporter activity
Where:
  IAA = indole-3-acetic acid
  PILS homolog auxin transporter = any of LOC119297528, Homologues of PILS2, Homologues of PILS6a, LOC119311532
  Homologues of PILS2 = any of LOC119278938, LOC119270731
  Homologues of PILS6a = any of LOC119277393, LOC119269396

Step 2. IAA transport from vacuolar lumen to cytoplasm: WAT1 mediated
IAA [plant-type vacuole lumen] -> IAA [cytosol]
Catalysed by: Homologues of WAT1 homolog [plant-type vacuole membrane], auxin transmembrane transporter activity
Where:
  Homologues of WAT1 homolog = any of TRIDC7AG037380, LOC119274267, LOC119266606

Members (9): LOC119266606, LOC119269396, LOC119270731, LOC119274267, LOC119277393, LOC119278938, LOC119297528, LOC119311532, TRIDC7AG037380

Name of the pathway: Intracellular auxin transport
Plant Reactome R-TDI-8868949; GO: obsolete auxin homeostasis (GO:0010252)

Parent pathway: Auxin transport